Pathway: Arginine biosynthesis - Tripterygium wilfordii (thunder duke vine)
KEGG pathway twl00220
Organism: Tripterygium wilfordii (thunder duke vine) (Eukaryotes > Plants > Eudicots > Bittersweet family)
Projected from a reference pathway through KEGG orthologs, so not all of it need apply to this organism.
Class: Metabolism > Amino acid metabolism

Ornithine biosynthesis, glutamate => ornithine (module M00028, complete in this genome):
Step 1: L-Glutamate => N-Acetyl-L-glutamate. Acetyl-CoA + L-Glutamate <=> CoA + N-Acetyl-L-glutamate (R00259, EC 2.3.1.1). Catalysed by glutamate N-acetyltransferase / amino-acid N-acetyltransferase: 119995196; amino-acid N-acetyltransferase: 120003358.
Step 2: N-Acetyl-L-glutamate => N-Acetyl-L-glutamate 5-phosphate. ATP + N-Acetyl-L-glutamate <=> ADP + N-Acetyl-L-glutamate 5-phosphate (R02649, EC 2.7.2.8). Catalysed by acetylglutamate kinase: 120004020.
Step 3: N-Acetyl-L-glutamate 5-phosphate => N-Acetyl-L-glutamate 5-semialdehyde. N-Acetyl-L-glutamate 5-semialdehyde + Orthophosphate + NADP+ <=> N-Acetyl-L-glutamate 5-phosphate + NADPH + H+ (R03443, EC 1.2.1.38). Catalysed by N-acetyl-gamma-glutamyl-phosphate reductase: 120001437.
Step 4: N-Acetyl-L-glutamate 5-semialdehyde => N-Acetylornithine. N-Acetylornithine + 2-Oxoglutarate <=> N-Acetyl-L-glutamate 5-semialdehyde + L-Glutamate (R02283, EC 2.6.1.11). Catalysed by acetylornithine aminotransferase: 120011371.
Step 5: N-Acetylornithine => L-Ornithine. N-Acetylornithine + H2O <=> Acetate + L-Ornithine (R00669, EC 3.5.1.14, 3.5.1.16). Catalysed by acetylornithine deacetylase: 119981435; aminoacylase: 119981547. Alternatively: N-Acetylornithine + L-Glutamate <=> L-Ornithine + N-Acetyl-L-glutamate (R02282, EC 2.3.1.35). Catalysed by glutamate N-acetyltransferase / amino-acid N-acetyltransferase: 119995196.

Arginine biosynthesis, ornithine => arginine (module M00844, complete in this genome):
Step 1: Carbamoyl phosphate + L-Ornithine => L-Citrulline. Carbamoyl phosphate + L-Ornithine <=> Orthophosphate + L-Citrulline (R01398, EC 2.1.3.3). Catalysed by ornithine carbamoyltransferase: 120008624.
Step 2: L-Citrulline + L-Aspartate => N-(L-Arginino)succinate. ATP + L-Citrulline + L-Aspartate <=> AMP + Diphosphate + N-(L-Arginino)succinate (R01954, EC 6.3.4.5). Catalysed by argininosuccinate synthase: 119988906, 120004805.
Step 3: N-(L-Arginino)succinate => L-Arginine + Fumarate. N-(L-Arginino)succinate <=> Fumarate + L-Arginine (R01086, EC 4.3.2.1). Catalysed by argininosuccinate lyase: 120011568.

Ornithine-ammonia cycle (module M00978, partly present):
Step 1: Ammonia => L-Glutamine. ATP + L-Glutamate + Ammonia <=> ADP + Orthophosphate + L-Glutamine (R00253, EC 6.3.1.2). Catalysed by glutamine synthetase: 119980325, 119993949, 119995489, 119998185, 120012169, 120014708.
Step 2: L-Glutamine => Carbamoyl phosphate. 2 ATP + L-Glutamine + HCO3- + H2O <=> 2 ADP + Orthophosphate + L-Glutamate + Carbamoyl phosphate (R00575, EC 6.3.5.5). Catalysed by carbamoyl-phosphate synthase large subunit: 119991108, 120015259; carbamoyl-phosphate synthase small subunit: 120002997.
Step 3: Carbamoyl phosphate => L-Citrulline. Reaction R01398 (120008624), as in step 1 of module M00844.
Step 4: L-Citrulline => N-(L-Arginino)succinate. Reaction R01954 (119988906, 120004805), as in step 2 of module M00844.
Step 5: N-(L-Arginino)succinate => L-Arginine. Reaction R01086 (120011568), as in step 3 of module M00844.
Step 6: L-Arginine => CO2 + Ammonia. Reaction R13308. No gene is listed for this step.

Further reactions:
- N-Acetyl-L-citrulline => L-Citrulline. N-Acetyl-L-citrulline + H2O <=> Acetate + L-Citrulline (R09107, EC 3.5.1.16). Catalysed by acetylornithine deacetylase: 119981435.
- L-Arginine => L-Ornithine + Urea. L-Arginine + H2O <=> L-Ornithine + Urea (R00551, EC 3.5.3.1). Catalysed by arginase: 119982046.
- L-Glutamate <=> Ammonia. L-Glutamate + NAD+ + H2O <=> 2-Oxoglutarate + Ammonia + NADH + H+ (R00243, EC 1.4.1.3). Catalysed by glutamate dehydrogenase (NAD(P)+): 119984806, 119993818, 120003249.
- L-Glutamate <=> Ammonia. L-Glutamate + NADP+ + H2O <=> 2-Oxoglutarate + Ammonia + NADPH + H+ (R00248, EC 1.4.1.3, 1.4.1.4). Catalysed by glutamate dehydrogenase (NAD(P)+): 119984806, 119993818, 120003249; glutamate dehydrogenase (NADP+): 120002307.
- L-Glutamine => Ammonia. L-Glutamine + H2O <=> L-Glutamate + Ammonia (R00256, EC 6.3.5.5). Catalysed by carbamoyl-phosphate synthase large subunit: 119991108, 120015259; carbamoyl-phosphate synthase small subunit: 120002997.
- Urea => Ammonia + HCO3-. Urea + 2 H2O <=> HCO3- + 2 Ammonia (R13420, EC 3.5.1.5). Catalysed by urease: 120000124, 120000127.
- 2-Oxoglutarate => L-Glutamate. L-Alanine + 2-Oxoglutarate <=> Pyruvate + L-Glutamate (R00258, EC 2.6.1.2). Catalysed by alanine transaminase: 119982830, 120001684, 120004114, 120006892; glutamate--glyoxylate aminotransferase: 119999892.
- 2-Oxoglutarate => L-Glutamate. L-Aspartate + 2-Oxoglutarate <=> Oxaloacetate + L-Glutamate (R00355, EC 2.6.1.1). Catalysed by aspartate aminotransferase, chloroplastic: 119993178, 119997355; aspartate aminotransferase, cytoplasmic: 119992582, 119992813, 119996230, 120005743; aspartate aminotransferase, mitochondrial: 119981724, 120012778.

Modules complete in this genome:
- Ornithine biosynthesis, glutamate => ornithine (M00028)
- Arginine biosynthesis, ornithine => arginine (M00844)
